NAD(+) biosynthesis in Centipeda flueggei ATCC 43531

Class: Cofactor biosynthesis. Proteins placed by automatic annotation (unreviewed entries).

Sub-pathway: nicotinate D-ribonucleotide from nicotinate
Step 1 of 1: nicotinate phosphoribosyltransferase (EC 6.3.4.21). Genes: pncB (HMPREF0908_0972, C4V378)
  5-phospho-alpha-D-ribose 1-diphosphate + nicotinate + ATP + H2O = nicotinate beta-D-ribonucleotide + ADP + phosphate + diphosphate [RHEA:36163]

Sub-pathway: deamido-NAD(+) from nicotinate D-ribonucleotide
Step 1 of 1: nicotinate-nucleotide adenylyltransferase (EC 2.7.7.18). Genes: nadD (HMPREF0908_0075, C4V0X0)
  nicotinate beta-D-ribonucleotide + ATP + H(+) = deamido-NAD(+) + diphosphate [RHEA:22860]

Sub-pathway: NAD(+) from deamido-NAD(+) (L-Gln route)
Step 1 of 1: NAD(+) synthase (glutamine-hydrolyzing) (EC 6.3.5.1). Genes: nadE (HMPREF0908_1238, C4V3Z4)
  deamido-NAD(+) + L-glutamine + ATP + H2O = L-glutamate + AMP + diphosphate + NAD(+) + H(+) [RHEA:24384]
